# Nucleotide excision repair - Cryptosporidium parvum
KEGG pathway cpv03420
Organism: Cryptosporidium parvum (Eukaryotes > Protists > Alveolates > Apicomplexans)
Genes are placed on KEGG's reference pathway by orthology. The organism may not use every step.
Class: Genetic Information Processing > Replication and repair

## Genes
  cgd8_3210: UvrD like super family I helicase involved in nucleotide excision repair, possible bacterial horizontal transfer [K03657; EC 5.6.2.4]
  cgd8_930: RBX1 ortholog, RING finger [K03868; EC 2.3.2.32]
  cgd1_2840: contains a UVDDB domain that is present in CPSF_A and damage specific DNA binding protein 1 [K10610]
  cgd6_1530: DNA repair protein Rad4p [K10838]
  cgd7_4730: RAD23p, UB+UBA domains protein [K10839]
  cgd5_4290: Swi/SNf2 RAD26 [K10841]
  cgd3_2620: DNA-directed RNA polymerase,possible RNA polymerase A/beta'/A'' subunit, long PHYSPTS repeat [K03006; EC 2.7.7.6]
  cgd7_3720: RNA polymerase beta subunit [K03010; EC 2.7.7.6]
  cgd1_2710: RNA polymerase II B3 subunit [K03011]
  cgd3_4320: hypothetical protein [K03012]
  cgd2_980: DNA-directed RNA polymerase 2 [K03013]
  cgd7_4770: DNA-directed RNA polymerase subunit [K03014]
  cgd2_2970: DNA-directed RNA polymerase II [K03015]
  cgd1_2260: RNA polymerase II B8 subunit [K03016]
  cgd3_1870: DNA-directed RNA polymerase 2 subunit [K03017]
  cgd4_3260: DNA-directed RNA polymerases I, II, and III 8.3 kda polypeptide [K03007]
  cgd7_3240: transcription activator [K03009]
  cgd7_4370: RNA polymerase II [K03008]
  cgd7_430: cyclin-dependent kinase-related kinase [K02202; EC 2.7.11.22, 2.7.11.23]
  cgd1_3300: ring domain protein [K10842]
  cgd1_3310: cyclin domain protein, possible cyclin H [K06634]
  cgd8_1940: RAD25, helicase involved in DNA repair [K10843; EC 5.6.2.4]
  cgd7_820: RAD3'DEXDc+HELICc protein' [K10844; EC 5.6.2.3]
  cgd3_3110: transcription factor TFIIH with a vWA domain [K03142]
  cgd6_5040: transcription factor [K03143]
  cgd2_2060: possible transcription factor TFIIH [K03144]
  cgd4_440: XPG, DNA excision repair protein, flap endonuclease [K10846]
  cgd4_630: RAD14/XpA, DNA excision repair protein [K10847]
  cgd7_4620: Rf-A (OB fold protein) [K07466]
  cgd2_4080: RP-A, OB fold single strand binding protein [K10739]
  cgd3_3400: hypothetical protein [K10740]
  cgd4_2960: ERCC4/XP-G-type excision repair nuclease [K10848; EC 3.1.-.-]
  cgd4_2970: RAD1, NH2 terminal ERCC4-like helicase domain [K10848; EC 3.1.-.-]
  ERCC1 excision repair 1 (cgd6_2610): C-terminal HhH domain [K10849]
  cgd6_4410: DNA polymerase delta catalytic subunit. DNAQ-like 3'-5' exonuclease; RNAseH fold [K02327; EC 2.7.7.7]
  cgd8_1620: DNA polymerase delta2, inactive calcineurin like phosphatase subunit [K02328]
  cgd8_4650: hypothetical protein [K03505]
  cgd8_1240: DNA polymerase epsilon catalytic subunit [K02324; EC 2.7.7.7]
  cgd2_2500: DNA polymerase epsilon subunit [K02325; EC 2.7.7.7]
  cgd3_3470: proliferating cell nuclear antigen [K04802]
  cgd8_2150: proliferating cell nuclear antigen PCNA [K04802]
  cgd8_610: DNA replication repC1, AAA+ ATpase with a BRCT domain at the N-terminus [K10754]
  cgd8_2940: replication factor C like AAA ATpase [K10755]
  cgd3_1450: replication factor C like AAA+ ATpase [K10755]
  cgd3_3170: replication factor RFC3 AAA+ ATpase [K10756]
  cgd2_3180: replication factor C subunit 5 [K10756]
  cgd3_3820: DNA LIGASE I [K10747; EC 6.5.1.1, 6.5.1.6, 6.5.1.7]
